Triacylglycerol biosynthesis in Moritella marina ATCC 15381

Class: Glycerolipid metabolism. Proteins placed by automatic annotation (unreviewed entries).

Member: diacylglycerol O-acyltransferase (EC 2.3.1.20). Genes: FR932_01420 (A0A5J6WF50), FR932_05295 (A0A5J6WGT8), FR932_05380 (A0A5J6WGV2), FR932_07805 (A0A5J6WI44)
  an acyl-CoA + a 1,2-diacyl-sn-glycerol = a triacyl-sn-glycerol + CoA [RHEA:10868]
